Phenylpropanoid biosynthesis in Bacillus halotolerans RRC 101
Subsystem of AGORA2 Bacillus halotolerans RRC 101, a genome-scale metabolic model of Bacillus halotolerans RRC 101, version 2.01. It holds 4 reactions and 2 genes.

- Coniferaldehyde + H2O + NADP+ ⇌ Ferulate + 2 H+ + NADPH in the cytosol. Coniferyl aldehyde:NADP oxidoreductase, encoded by L236_RS0114015 or WP_024122372.1.
- Coniferaldehyde + H2O + NAD+ ⇌ Ferulate + 2 H+ + NADH in the cytosol. Coniferyl aldehyde:NAD oxidoreductase, encoded by L236_RS0114015 or WP_024122372.1.
- H2O + NADP+ + Sinapaldehyde ⇌ 2 H+ + NADPH + Sinapate in the cytosol. sinapoyl aldehyde:NADP oxidoreductase, encoded by L236_RS0114015 or WP_024122372.1.
- H2O + NAD+ + Sinapaldehyde ⇌ 2 H+ + NADH + Sinapate in the cytosol. sinapoyl aldehyde:NAD oxidoreductase, encoded by WP_024122372.1 or L236_RS0114015.